Organism: Solanum tuberosum
Source: MapMan bin assignment (PLAZA 5.0)

Genes assigned to this bin (2):
- PGSC0003DMG400046433
- PGSC0003DMG402018966

MapMan bin: RNA processing > organelle machinery > RNA modification > C-to-U RNA editing > PPR-type RNA editing factor activities > RNA editing factor (OTP82)
Identifier: 16.11.3.3.4.52
Parent bin: RNA processing > organelle machinery > RNA modification > C-to-U RNA editing > PPR-type RNA editing factor activities
